Organism: Citrifermentans bremense. Proteins placed by automatic annotation (unreviewed entries).

Member: D-alanine--D-alanine ligase (EC 6.3.2.4). Genes: ddl (GEOBRER4_n0508, A0A6S6LV17)
  2 D-alanine + ATP = D-alanyl-D-alanine + ADP + phosphate + H(+) [RHEA:11224]
Member: UDP-N-acetylmuramate dehydrogenase (EC 1.3.1.98). Genes: murB (GEOBRER4_n1068, A0A6S6LYB8), murB (GEOBRER4_n0507, A0A6S6M208)
  UDP-N-acetyl-alpha-D-muramate + NADP(+) = UDP-N-acetyl-3-O-(1-carboxyvinyl)-alpha-D-glucosamine + NADPH + H(+) [RHEA:12248]
Member: glutamate racemase (EC 5.1.1.3). Genes: murI (GEOBRER4_n0278, A0A6S6M1A4)
  L-glutamate = D-glutamate [RHEA:12813]
Member: UDP-N-acetylmuramoyl-L-alanine--D-glutamate ligase (EC 6.3.2.9). Genes: murD (GEOBRER4_n0503, A0A6S6LUU1)
  UDP-N-acetyl-alpha-D-muramoyl-L-alanine + D-glutamate + ATP = UDP-N-acetyl-alpha-D-muramoyl-L-alanyl-D-glutamate + ADP + phosphate + H(+) [RHEA:16429]
Member: UDP-N-acetylglucosamine 1-carboxyvinyltransferase (EC 2.5.1.7). Genes: murA (GEOBRER4_n3761, A0A6S6MAJ9)
  phosphoenolpyruvate + UDP-N-acetyl-alpha-D-glucosamine = UDP-N-acetyl-3-O-(1-carboxyvinyl)-alpha-D-glucosamine + phosphate [RHEA:18681]
Member: UDP-N-acetylmuramate--L-alanine ligase (EC 6.3.2.8). Genes: murC (GEOBRER4_n0506, A0A6S6LY08)
  UDP-N-acetyl-alpha-D-muramate + L-alanine + ATP = UDP-N-acetyl-alpha-D-muramoyl-L-alanine + ADP + phosphate + H(+) [RHEA:23372]
Member: UDP-N-acetylmuramoyl-L-alanyl-D-glutamate--2,6-diaminopimelate ligase (EC 6.3.2.13). Genes: murE (GEOBRER4_n0500, A0A6S6M288)
  UDP-N-acetyl-alpha-D-muramoyl-L-alanyl-D-glutamate + meso-2,6-diaminopimelate + ATP = UDP-N-acetyl-alpha-D-muramoyl-L-alanyl-gamma-D-glutamyl-meso-2,6-diaminopimelate + ADP + phosphate + H(+) [RHEA:23676]
Member: peptidoglycan glycosyltransferase (EC 2.4.99.28). Genes: ftsW (GEOBRER4_04880, A0A6S6LWN8), GEOBRER4_n0178 (A0A6S6M282), GEOBRER4_n3567 (A0A6S6M4N8), rodA (GEOBRER4_n2392, A0A6S6M6R9), GEOBRER4_n0504 (A0A7R7FSR0)
  [GlcNAc-(1->4)-Mur2Ac(oyl-L-Ala-gamma-D-Glu-L-Lys-D-Ala-D-Ala)](n)-di-trans,octa-cis-undecaprenyl diphosphate + beta-D-GlcNAc-(1->4)-Mur2Ac(oyl-L-Ala-gamma-D-Glu-L-Lys-D-Ala-D-Ala)-di-trans,octa-cis-undecaprenyl diphosphate = [GlcNAc-(1->4)-Mur2Ac(oyl-L-Ala-gamma-D-Glu-L-Lys-D-Ala-D-Ala)](n+1)-di-trans,octa-cis-undecaprenyl diphosphate + di-trans,octa-cis-undecaprenyl diphosphate + H(+) [RHEA:23708]
Member: UDP-N-acetylmuramoyl-tripeptide--D-alanyl-D-alanine ligase (EC 6.3.2.10). Genes: murF (GEOBRER4_n0501, A0A6S6M2Y2)
  D-alanyl-D-alanine + UDP-N-acetyl-alpha-D-muramoyl-L-alanyl-gamma-D-glutamyl-meso-2,6-diaminopimelate + ATP = UDP-N-acetyl-alpha-D-muramoyl-L-alanyl-gamma-D-glutamyl-meso-2,6-diaminopimeloyl-D-alanyl-D-alanine + ADP + phosphate + H(+) [RHEA:28374]
Member: phospho-N-acetylmuramoyl-pentapeptide-transferase (EC 2.7.8.13). Genes: mraY (GEOBRER4_n0502, A0A6S6M0P7)
  UDP-N-acetyl-alpha-D-muramoyl-L-alanyl-gamma-D-glutamyl-meso-2,6-diaminopimeloyl-D-alanyl-D-alanine + di-trans,octa-cis-undecaprenyl phosphate = di-trans,octa-cis-undecaprenyl diphospho-N-acetyl-alpha-D-muramoyl-L-alanyl-D-glutamyl-meso-2,6-diaminopimeloyl-D-alanyl-D-alanine + UMP [RHEA:28386]
Member: undecaprenyldiphospho-muramoylpentapeptide beta-N-acetylglucosaminyltransferase (EC 2.4.1.227). Genes: murG (GEOBRER4_n0505, A0A6S6LWA3)
  di-trans,octa-cis-undecaprenyl diphospho-N-acetyl-alpha-D-muramoyl-L-alanyl-D-glutamyl-meso-2,6-diaminopimeloyl-D-alanyl-D-alanine + UDP-N-acetyl-alpha-D-glucosamine = di-trans,octa-cis-undecaprenyl diphospho-[N-acetyl-alpha-D-glucosaminyl-(1->4)]-N-acetyl-alpha-D-muramoyl-L-alanyl-D-glutamyl-meso-2,6-diaminopimeloyl-D-alanyl-D-alanine + UDP + H(+) [RHEA:31227]
Other members. Genes: murJ (GEOBRER4_n0903, A0A6S6LYV5), GEOBRER4_n1634 (A0A6S6LZT2), GEOBRER4_n3306 (A0A6S6M218), GEOBRER4_n1084 (A0A6S6M3S8), GEOBRER4_n4023 (A0A6S6M6T8), GEOBRER4_38710 (A0A6S6MC75), GEOBRER4_n4025 (A0A7R7IZG6)

Pathway: peptidoglycan biosynthesis (cell wall biogenesis) in Citrifermentans bremense.
